Methylglyoxal degradation in Solimicrobium silvestre

Class: Secondary metabolite metabolism. Proteins placed by automatic annotation (unreviewed entries).

Sub-pathway: (R)-lactate from methylglyoxal
Step 1 of 2: lactoylglutathione lyase (EC 4.4.1.5). Genes: S2091_1441 (A0A2S9H1H6)
  (R)-S-lactoylglutathione = methylglyoxal + glutathione [RHEA:19069]
Step 2 of 2: hydroxyacylglutathione hydrolase (EC 3.1.2.6). Genes: gloB (S2091_4182, A0A2S9GTU1)
  an S-(2-hydroxyacyl)glutathione + H2O = a 2-hydroxy carboxylate + glutathione + H(+) [RHEA:21864]
